Agmatine biosynthesis in Chromohalobacter marismortui

Class: Amine and polyamine biosynthesis. Proteins placed by automatic annotation (unreviewed entries).

Sub-pathway: agmatine from L-arginine
Step 1 of 1: arginine decarboxylase (EC 4.1.1.19). Genes: speA (C8E00_102588, A0A4R7NSQ2)
  L-arginine + H(+) = agmatine + CO2 [RHEA:17641]
